Myo-inositol biosynthesis in Kazachstania africana CBS 2517

Class: Polyol metabolism. Proteins placed by automatic annotation (unreviewed entries).

Sub-pathway: myo-inositol from D-glucose 6-phosphate
Step 1 of 2: inositol-3-phosphate synthase (EC 5.5.1.4). Genes: KAFR0F01860 (KAFR_0F01860, H2AWN3)
  D-glucose 6-phosphate = 1D-myo-inositol 3-phosphate [RHEA:10716]
Step 2 of 2: inositol-phosphate phosphatase (EC 3.1.3.25). Genes: KAFR0E01450 (KAFR_0E01450, H2AV99), KAFR0J00460 (KAFR_0J00460, H2B0G4)
  a myo-inositol phosphate + H2O = myo-inositol + phosphate [RHEA:24056]
